One subsystem of Paraburkholderia_fungorum_MAG_01_testmultiplegenomes (TheMEMOLab/SalmonMicrobialGenomeAtlas_SMGA), a genome-scale metabolic model of Paraburkholderia fungorum: 5 reactions and 4 genes.
The model file names no subsystems; reactions are grouped by the subsystem or pathway that their identifiers have in BiGG, VMH, KEGG or MetaCyc, so a group may be only a fragment of its pathway.

1. biotin CoA ligase AMP forming, EC 6.2.1.11, 6.3.4.10, 6.3.4.11
   ATP + Biotin => Diphosphate + Biotinyl 5 AMP  (cytosol)
   Genes: Paraburkholderia_fungorum_MAG_01__testmultiplegenomes.RAST.CDS.2421

2. Biotinyl 5 AMP apo carboxylase ligase AMP forming, EC 6.3.4.10, 6.3.4.11, 6.3.4.15
   Biotinyl 5 AMP + Apocarboxylase (Lys residue) <=> H+ + AMP + Holocarboxylase (biotin covalent bound to Lys residue of apoC)  (cytosol)
   Genes: Paraburkholderia_fungorum_MAG_01__testmultiplegenomes.RAST.CDS.2421

3. 6 Carboxyhexanoyl CoA L alanine C carboxyhexanoyltransferase decarboxylating, EC 2.3.1.47
   H+ + L-Alanine + Pimeloyl-CoA => CO2 + Coenzyme A + 8-Amino-7-oxononanoate  (cytosol)
   Genes: Paraburkholderia_fungorum_MAG_01__testmultiplegenomes.RAST.CDS.5

4. S Adenosyl L methionine 8 amino 7 oxononanoate aminotransferase, EC 2.6.1.62
   S-Adenosyl-L-methionine + 8-Amino-7-oxononanoate <=> S-Adenosyl-4-methylthio-2-oxobutanoate + 7,8-Diaminononanoate  (cytosol)
   Genes: Paraburkholderia_fungorum_MAG_01__testmultiplegenomes.RAST.CDS.4

5. 7 8 Diaminononanoate carbon dioxide cyclo ligase, EC 6.3.3.3
   ATP + CO2 + 7,8-Diaminononanoate => 3 H+ + ADP + Phosphate + Dethiobiotin  (cytosol)
   Genes: Paraburkholderia_fungorum_MAG_01__testmultiplegenomes.RAST.CDS.6

Genes: Paraburkholderia_fungorum_MAG_01__testmultiplegenomes.RAST.CDS.2421, Paraburkholderia_fungorum_MAG_01__testmultiplegenomes.RAST.CDS.6, Paraburkholderia_fungorum_MAG_01__testmultiplegenomes.RAST.CDS.5, Paraburkholderia_fungorum_MAG_01__testmultiplegenomes.RAST.CDS.4

Subsystem: Biotin metabolism